Phospholipid metabolism in Alloiococcus otitis ATCC 51267

Class: Lipid metabolism. Proteins placed by automatic annotation (unreviewed entries).

Member: acyl phosphate:glycerol-3-phosphate acyltransferase (EC 2.3.1.275). Genes: plsY (HMPREF9698_00430, K9EBQ8)
  an acyl phosphate + sn-glycerol 3-phosphate = a 1-acyl-sn-glycero-3-phosphate + phosphate [RHEA:34075]
Member: phosphate acyltransferase (EC 2.3.1.274). Genes: plsX (HMPREF9698_00248, K9EEA7)
  a fatty acyl-[ACP] + phosphate = an acyl phosphate + holo-[ACP] [RHEA:42292]
